# Fatty acid degradation - Phoxinus phoxinus (Eurasian minnow)
KEGG pathway pphx00071
Organism: Phoxinus phoxinus (Eurasian minnow)
Projected from a reference pathway through KEGG orthologs, so not all of it need apply to this organism.
Only part of this genome's gene assignments is listed here.
Class: Metabolism > Lipid metabolism

beta-Oxidation (module M00087, complete in this genome):
(1) Palmitoyl-CoA => trans-Hexadec-2-enoyl-CoA. Palmitoyl-CoA + FAD <=> trans-Hexadec-2-enoyl-CoA + FADH2 (R01279, EC 1.3.3.6). Catalysed by acyl-CoA oxidase: acox3 (306994038), acox1 (307006528).
(2) trans-Hexadec-2-enoyl-CoA <=> (S)-3-Hydroxyhexadecanoyl-CoA. (S)-3-Hydroxyhexadecanoyl-CoA <=> trans-Hexadec-2-enoyl-CoA + H2O (R04738, EC 4.2.1.17). Catalysed by enoyl-CoA hydratase / 3-hydroxyacyl-CoA dehydrogenase / 3,2-trans-enoyl-CoA isomerase: ehhadh (307001566).
(3) (S)-3-Hydroxyhexadecanoyl-CoA <=> 3-Oxopalmitoyl-CoA. (S)-3-Hydroxyhexadecanoyl-CoA + NAD+ <=> 3-Oxopalmitoyl-CoA + NADH + H+ (R04737, EC 1.1.1.35). Catalysed by enoyl-CoA hydratase / 3-hydroxyacyl-CoA dehydrogenase / 3,2-trans-enoyl-CoA isomerase: ehhadh.
(4) 3-Oxopalmitoyl-CoA <=> Tetradecanoyl-CoA + Acetyl-CoA. Tetradecanoyl-CoA + Acetyl-CoA <=> CoA + 3-Oxopalmitoyl-CoA (R03991, EC 2.3.1.16). Catalysed by acetyl-CoA acyltransferase 2: acaa2 (307011166).
(5) Tetradecanoyl-CoA => trans-Tetradec-2-enoyl-CoA. Tetradecanoyl-CoA + FAD <=> trans-Tetradec-2-enoyl-CoA + FADH2 (R03990, EC 1.3.3.6). Catalysed by acyl-CoA oxidase: acox3, acox1.
(6) trans-Tetradec-2-enoyl-CoA <=> (S)-3-Hydroxytetradecanoyl-CoA. (S)-3-Hydroxytetradecanoyl-CoA <=> trans-Tetradec-2-enoyl-CoA + H2O (R04740, EC 4.2.1.17). Catalysed by enoyl-CoA hydratase / 3-hydroxyacyl-CoA dehydrogenase / 3,2-trans-enoyl-CoA isomerase: ehhadh.
(7) (S)-3-Hydroxytetradecanoyl-CoA <=> 3-Oxotetradecanoyl-CoA. (S)-3-Hydroxytetradecanoyl-CoA + NAD+ <=> 3-Oxotetradecanoyl-CoA + NADH (R04739, EC 1.1.1.35). Catalysed by enoyl-CoA hydratase / 3-hydroxyacyl-CoA dehydrogenase / 3,2-trans-enoyl-CoA isomerase: ehhadh.
(8) 3-Oxotetradecanoyl-CoA <=> Lauroyl-CoA + Acetyl-CoA. Lauroyl-CoA + Acetyl-CoA <=> CoA + 3-Oxotetradecanoyl-CoA (R03858, EC 2.3.1.16). Catalysed by acetyl-CoA acyltransferase 2: acaa2.
(9) Lauroyl-CoA => 2-trans-Dodecenoyl-CoA. Lauroyl-CoA + FAD <=> 2-trans-Dodecenoyl-CoA + FADH2 (R03857, EC 1.3.3.6). Catalysed by acyl-CoA oxidase: acox3, acox1.
(10) 2-trans-Dodecenoyl-CoA <=> (S)-3-Hydroxydodecanoyl-CoA. (S)-3-Hydroxydodecanoyl-CoA <=> 2-trans-Dodecenoyl-CoA + H2O (R04170, EC 4.2.1.17). Catalysed by enoyl-CoA hydratase / 3-hydroxyacyl-CoA dehydrogenase / 3,2-trans-enoyl-CoA isomerase: ehhadh.
(11) (S)-3-Hydroxydodecanoyl-CoA <=> 3-Oxododecanoyl-CoA. (S)-3-Hydroxydodecanoyl-CoA + NAD+ <=> 3-Oxododecanoyl-CoA + NADH + H+ (R04741, EC 1.1.1.35). Catalysed by enoyl-CoA hydratase / 3-hydroxyacyl-CoA dehydrogenase / 3,2-trans-enoyl-CoA isomerase: ehhadh.
(12) 3-Oxododecanoyl-CoA <=> Decanoyl-CoA + Acetyl-CoA. Decanoyl-CoA + Acetyl-CoA <=> CoA + 3-Oxododecanoyl-CoA (R04742, EC 2.3.1.16). Catalysed by acetyl-CoA acyltransferase 2: acaa2.
(13) Decanoyl-CoA => trans-Dec-2-enoyl-CoA. Decanoyl-CoA + FAD <=> trans-Dec-2-enoyl-CoA + FADH2 (R04754, EC 1.3.3.6). Catalysed by acyl-CoA oxidase: acox3, acox1.
(14) trans-Dec-2-enoyl-CoA <=> (S)-Hydroxydecanoyl-CoA. (S)-Hydroxydecanoyl-CoA <=> trans-Dec-2-enoyl-CoA + H2O (R04744, EC 4.2.1.17). Catalysed by enoyl-CoA hydratase / 3-hydroxyacyl-CoA dehydrogenase / 3,2-trans-enoyl-CoA isomerase: ehhadh.
(15) (S)-Hydroxydecanoyl-CoA <=> 3-Oxodecanoyl-CoA. (S)-Hydroxydecanoyl-CoA + NAD+ <=> 3-Oxodecanoyl-CoA + NADH + H+ (R04743, EC 1.1.1.35). Catalysed by enoyl-CoA hydratase / 3-hydroxyacyl-CoA dehydrogenase / 3,2-trans-enoyl-CoA isomerase: ehhadh.
(16) 3-Oxodecanoyl-CoA <=> Octanoyl-CoA + Acetyl-CoA. Octanoyl-CoA + Acetyl-CoA <=> CoA + 3-Oxodecanoyl-CoA (R03778, EC 2.3.1.16). Catalysed by acetyl-CoA acyltransferase 2: acaa2.
(17) Octanoyl-CoA => trans-Oct-2-enoyl-CoA. Octanoyl-CoA + FAD <=> trans-Oct-2-enoyl-CoA + FADH2 (R03777, EC 1.3.3.6). Catalysed by acyl-CoA oxidase: acox3, acox1.
(18) trans-Oct-2-enoyl-CoA <=> (S)-3-Hydroxyoctanoyl-CoA. (S)-3-Hydroxyoctanoyl-CoA <=> trans-Oct-2-enoyl-CoA + H2O (R04746, EC 4.2.1.17). Catalysed by enoyl-CoA hydratase / 3-hydroxyacyl-CoA dehydrogenase / 3,2-trans-enoyl-CoA isomerase: ehhadh.
(19) (S)-3-Hydroxyoctanoyl-CoA <=> 3-Oxooctanoyl-CoA. (S)-3-Hydroxyoctanoyl-CoA + NAD+ <=> 3-Oxooctanoyl-CoA + NADH + H+ (R04745, EC 1.1.1.35). Catalysed by enoyl-CoA hydratase / 3-hydroxyacyl-CoA dehydrogenase / 3,2-trans-enoyl-CoA isomerase: ehhadh.
(20) 3-Oxooctanoyl-CoA <=> Hexanoyl-CoA + Acetyl-CoA. Hexanoyl-CoA + Acetyl-CoA <=> CoA + 3-Oxooctanoyl-CoA (R04747, EC 2.3.1.16). Catalysed by acetyl-CoA acyltransferase 2: acaa2.
(21) Hexanoyl-CoA => trans-Hex-2-enoyl-CoA. Hexanoyl-CoA + FAD <=> trans-Hex-2-enoyl-CoA + FADH2 (R04751, EC 1.3.3.6). Catalysed by acyl-CoA oxidase: acox3, acox1.
(22) trans-Hex-2-enoyl-CoA <=> (S)-Hydroxyhexanoyl-CoA. (S)-Hydroxyhexanoyl-CoA <=> trans-Hex-2-enoyl-CoA + H2O (R04749, EC 4.2.1.17). Catalysed by enoyl-CoA hydratase / 3-hydroxyacyl-CoA dehydrogenase / 3,2-trans-enoyl-CoA isomerase: ehhadh.
(23) (S)-Hydroxyhexanoyl-CoA <=> 3-Oxohexanoyl-CoA. (S)-Hydroxyhexanoyl-CoA + NAD+ <=> 3-Oxohexanoyl-CoA + NADH + H+ (R04748, EC 1.1.1.35). Catalysed by enoyl-CoA hydratase / 3-hydroxyacyl-CoA dehydrogenase / 3,2-trans-enoyl-CoA isomerase: ehhadh.
(24) 3-Oxohexanoyl-CoA <=> Butanoyl-CoA + Acetyl-CoA. Acetyl-CoA + Butanoyl-CoA <=> CoA + 3-Oxohexanoyl-CoA (R01177, EC 2.3.1.16). Catalysed by acetyl-CoA acyltransferase 2: acaa2.
(25) Butanoyl-CoA => Crotonoyl-CoA. Butanoyl-CoA + FAD <=> FADH2 + Crotonoyl-CoA (R01175, EC 1.3.3.6). Catalysed by acyl-CoA oxidase: acox3, acox1.
(26) Crotonoyl-CoA <=> (S)-3-Hydroxybutanoyl-CoA. (S)-3-Hydroxybutanoyl-CoA <=> Crotonoyl-CoA + H2O (R03026, EC 4.2.1.17). Catalysed by enoyl-CoA hydratase / 3-hydroxyacyl-CoA dehydrogenase / 3,2-trans-enoyl-CoA isomerase: ehhadh.
(27) (S)-3-Hydroxybutanoyl-CoA <=> Acetoacetyl-CoA. (S)-3-Hydroxybutanoyl-CoA + NAD+ <=> Acetoacetyl-CoA + NADH + H+ (R01975, EC 1.1.1.35). Catalysed by enoyl-CoA hydratase / 3-hydroxyacyl-CoA dehydrogenase / 3,2-trans-enoyl-CoA isomerase: ehhadh.
(28) Acetoacetyl-CoA <=> Acetyl-CoA. 2 Acetyl-CoA <=> CoA + Acetoacetyl-CoA (R00238, EC 2.3.1.16). Catalysed by acetyl-CoA acyltransferase 2: acaa2.

Further reactions:
Hexadecanoic acid <=> Palmitoyl-CoA. ATP + Hexadecanoic acid + CoA <=> AMP + Palmitoyl-CoA + Diphosphate (R01280, EC 6.2.1.3). Catalysed by long-chain-fatty-acid---CoA ligase: acsl6 (306985224), acsl5 (306989632), acsl4b (306995273), acsl3a (306997011), acsl3b (306999086), acsl1a (307000978), acsl1b (307007662), acsl4a (307008171), acsl2 (307012128).
cis,cis-3,6-Dodecadienoyl-CoA <=> trans,cis-Lauro-2,6-dienoyl-CoA (R04756, EC 5.3.3.8). Catalysed by enoyl-CoA hydratase / 3-hydroxyacyl-CoA dehydrogenase / 3,2-trans-enoyl-CoA isomerase: ehhadh.
Aldehyde <=> Fatty acid. Aldehyde + NAD+ + H2O <=> Fatty acid + NADH + H+ (R00631, EC 1.2.1.3). Catalysed by aldehyde dehydrogenase family 9 member A1: aldh9a1b (306998269), aldh9a1a.1 (307011918).
Fatty acid => omega-Hydroxy fatty acid. Fatty acid + Oxygen + [Reduced NADPH---hemoprotein reductase] <=> omega-Hydroxy fatty acid + [Oxidized NADPH---hemoprotein reductase] + H2O (R01348, EC 1.14.14.80). Catalysed by long-chain fatty acid omega-monooxygenase: cyp2u1 (306999916).

Modules complete in this genome:
beta-Oxidation, acyl-CoA synthesis (M00086)
beta-Oxidation (M00087)
